Riboflavin biosynthesis in Marinomonas polaris DSM 16579

Class: Cofactor biosynthesis. Proteins placed by automatic annotation (unreviewed entries).

Sub-pathway: 5-amino-6-(D-ribitylamino)uracil from GTP
Step 1 of 4: GTP cyclohydrolase II (EC 3.5.4.25). Genes: ribA (SAMN02745753_01632, A0A1M5A8U4)
  GTP + 4 H2O = 2,5-diamino-6-hydroxy-4-(5-phosphoribosylamino)-pyrimidine + formate + 2 phosphate + 3 H(+) [RHEA:23704]
Step 2 of 4: diaminohydroxyphosphoribosylaminopyrimidine deaminase (EC 3.5.4.26); 5-amino-6-(5-phosphoribosylamino)uracil reductase (EC 1.1.1.193). Genes: SAMN02745753_03272 (A0A1M5H671)
  2,5-diamino-6-hydroxy-4-(5-phosphoribosylamino)-pyrimidine + H2O + H(+) = 5-amino-6-(5-phospho-D-ribosylamino)uracil + NH4(+) [RHEA:21868]
  5-amino-6-(5-phospho-D-ribitylamino)uracil + NADP(+) = 5-amino-6-(5-phospho-D-ribosylamino)uracil + NADPH + H(+) [RHEA:17845]

Sub-pathway: riboflavin from 2-hydroxy-3-oxobutyl phosphate and 5-amino-6-(D-ribitylamino)uracil
Step 1 of 2: 6,7-dimethyl-8-ribityllumazine synthase (EC 2.5.1.78). Genes: ribH (SAMN02745753_00038, A0A1M4SHP1)
  (2S)-2-hydroxy-3-oxobutyl phosphate + 5-amino-6-(D-ribitylamino)uracil = 6,7-dimethyl-8-(1-D-ribityl)lumazine + phosphate + 2 H2O + H(+) [RHEA:26152]
